Organism: Homo sapiens
Evidence: text mining, prediction, high-throughput screens or automatic expansion of pathway diagrams; not curated as such by hand

Text-mined or predicted regulation:
Transcription factors without a cited paper, each regulates transcription of [this gene product]: CEBPA, CTCF, E2F4 [PAZAR, DoRothEA confidence D]; REST [ENCODE-proximal]; ZNF197, ZNF766 [ReMap, DoRothEA confidence D]

Intercellular roles and location: cell surface, cell surface ligand, intracellular, plasma membrane, receptor, transmembrane, transporter

Target: SLC6A5
Identifier: Q9Y345
Protein name: Sodium- and chloride-dependent glycine transporter 2